Regulon: Aqcoe7G007900 targets
Species: Aquilegia coerulea
Database: PlantRegMap
Method: promoter scan with the factor's binding motif, no further support

Genes with the motif in their promoter (449):
Aqcoe0008s0004 Aqcoe0008s0005 Aqcoe0018s0001 Aqcoe0041s0003 Aqcoe0056s0003 Aqcoe0075s0001 Aqcoe0088s0002 Aqcoe0127s0001 Aqcoe0446s0001 Aqcoe1205s0001 Aqcoe1G001200 Aqcoe1G008900 Aqcoe1G009100 Aqcoe1G014000 Aqcoe1G036100 Aqcoe1G036200 Aqcoe1G037900 Aqcoe1G040100 Aqcoe1G042000 Aqcoe1G042100 Aqcoe1G052300 Aqcoe1G058200 Aqcoe1G059700 Aqcoe1G060100 Aqcoe1G063300
Aqcoe1G063400 Aqcoe1G063800 Aqcoe1G065900 Aqcoe1G072000 Aqcoe1G072700 Aqcoe1G075600 Aqcoe1G078700 Aqcoe1G079500 Aqcoe1G086800 Aqcoe1G087200 Aqcoe1G087300 Aqcoe1G096300 Aqcoe1G107900 Aqcoe1G109200 Aqcoe1G115100 Aqcoe1G151200 Aqcoe1G158800 Aqcoe1G159100 Aqcoe1G172000 Aqcoe1G178600 Aqcoe1G181200 Aqcoe1G181500 Aqcoe1G201200 Aqcoe1G203000 Aqcoe1G204700
Aqcoe1G205600 Aqcoe1G222300 Aqcoe1G233600 Aqcoe1G241400 Aqcoe1G248100 Aqcoe1G268100 Aqcoe1G280100 Aqcoe1G284800 Aqcoe1G291800 Aqcoe1G294100 Aqcoe1G295400 Aqcoe1G302600 Aqcoe1G302700 Aqcoe1G303400 Aqcoe1G306600 Aqcoe1G315900 Aqcoe1G320800 Aqcoe1G321300 Aqcoe1G332300 Aqcoe1G332900 Aqcoe1G338400 Aqcoe1G342200 Aqcoe1G356500 Aqcoe1G367700 Aqcoe1G380400
Aqcoe1G380700 Aqcoe1G381600 Aqcoe1G385900 Aqcoe1G389900 Aqcoe1G407200 Aqcoe1G409200 Aqcoe1G432400 Aqcoe1G432500 Aqcoe1G432700 Aqcoe1G443200 Aqcoe1G446100 Aqcoe1G446600 Aqcoe1G461200 Aqcoe1G463500 Aqcoe1G468500 Aqcoe1G471400 Aqcoe1G471500 Aqcoe1G474900 Aqcoe1G489500 Aqcoe1G489600 Aqcoe1G491500 Aqcoe1G503300 Aqcoe2G015200 Aqcoe2G017400 Aqcoe2G019400
Aqcoe2G021800 Aqcoe2G056200 Aqcoe2G065600 Aqcoe2G069700 Aqcoe2G071100 Aqcoe2G080600 Aqcoe2G084400 Aqcoe2G089900 Aqcoe2G108800 Aqcoe2G119300 Aqcoe2G123500 Aqcoe2G128100 Aqcoe2G130900 Aqcoe2G132500 Aqcoe2G137000 Aqcoe2G145200 Aqcoe2G156900 Aqcoe2G159500 Aqcoe2G160200 Aqcoe2G169100 Aqcoe2G170500 Aqcoe2G179800 Aqcoe2G184900 Aqcoe2G185000 Aqcoe2G211900
Aqcoe2G213600 Aqcoe2G215900 Aqcoe2G217400 Aqcoe2G219800 Aqcoe2G220500 Aqcoe2G247100 Aqcoe2G272600 Aqcoe2G276300 Aqcoe2G290800 Aqcoe2G297800 Aqcoe2G309400 Aqcoe2G314400 Aqcoe2G315200 Aqcoe2G326500 Aqcoe2G333400 Aqcoe2G335200 Aqcoe2G340700 Aqcoe2G346100 Aqcoe2G346800 Aqcoe2G351200 Aqcoe2G351700 Aqcoe2G372000 Aqcoe2G387700 Aqcoe2G396200 Aqcoe2G404100
Aqcoe2G407200 Aqcoe2G412500 Aqcoe2G432500 Aqcoe2G436000 Aqcoe3G003500 Aqcoe3G014900 Aqcoe3G022100 Aqcoe3G035700 Aqcoe3G036900 Aqcoe3G044200 Aqcoe3G047700 Aqcoe3G075600 Aqcoe3G088800 Aqcoe3G089700 Aqcoe3G093400 Aqcoe3G103000 Aqcoe3G108300 Aqcoe3G115900 Aqcoe3G154900 Aqcoe3G159500 Aqcoe3G165700 Aqcoe3G181000 Aqcoe3G188300 Aqcoe3G188500 Aqcoe3G189000
Aqcoe3G198900 Aqcoe3G199000 Aqcoe3G207000 Aqcoe3G236000 Aqcoe3G238000 Aqcoe3G247600 Aqcoe3G250400 Aqcoe3G250600 Aqcoe3G262000 Aqcoe3G267500 Aqcoe3G268800 Aqcoe3G272600 Aqcoe3G291100 Aqcoe3G300700 Aqcoe3G301400 Aqcoe3G304800 Aqcoe3G318400 Aqcoe3G330500 Aqcoe3G333400 Aqcoe3G336600 Aqcoe3G341200 Aqcoe3G341300 Aqcoe3G343200 Aqcoe3G355900 Aqcoe3G360800
Aqcoe3G381800 Aqcoe3G384800 Aqcoe3G384900 Aqcoe3G394500 Aqcoe3G402600 Aqcoe3G412300 Aqcoe3G424600 Aqcoe3G429400 Aqcoe3G431100 Aqcoe3G434800 Aqcoe3G434900 Aqcoe4G007900 Aqcoe4G010300 Aqcoe4G014300 Aqcoe4G031900 Aqcoe4G033100 Aqcoe4G053600 Aqcoe4G054200 Aqcoe4G069500 Aqcoe4G088000 Aqcoe4G091300 Aqcoe4G095500 Aqcoe4G102700 Aqcoe4G105800 Aqcoe4G108500
Aqcoe4G119000 Aqcoe4G121200 Aqcoe4G123200 Aqcoe4G124600 Aqcoe4G126000 Aqcoe4G146200 Aqcoe4G154200 Aqcoe4G164800 Aqcoe4G165700 Aqcoe4G168000 Aqcoe4G182200 Aqcoe4G187200 Aqcoe4G201500 Aqcoe4G214800 Aqcoe4G215500 Aqcoe4G215700 Aqcoe4G216400 Aqcoe4G225400 Aqcoe4G257100 Aqcoe4G294000 Aqcoe4G295500 Aqcoe4G300800 Aqcoe4G301100 Aqcoe4G301200 Aqcoe4G306000
Aqcoe4G307400 Aqcoe4G311300 Aqcoe4G312400 Aqcoe5G006000 Aqcoe5G017500 Aqcoe5G018200 Aqcoe5G034400 Aqcoe5G043900 Aqcoe5G049500 Aqcoe5G053800 Aqcoe5G053900 Aqcoe5G054300 Aqcoe5G056500 Aqcoe5G056900 Aqcoe5G058100 Aqcoe5G059900 Aqcoe5G066000 Aqcoe5G071500 Aqcoe5G090200 Aqcoe5G099200 Aqcoe5G108200 Aqcoe5G113600 Aqcoe5G116200 Aqcoe5G120000 Aqcoe5G127300
Aqcoe5G129600 Aqcoe5G129700 Aqcoe5G141700 Aqcoe5G141800 Aqcoe5G146700 Aqcoe5G152400 Aqcoe5G167700 Aqcoe5G179400 Aqcoe5G186400 Aqcoe5G192500 Aqcoe5G192600 Aqcoe5G192900 Aqcoe5G194400 Aqcoe5G199800 Aqcoe5G199900 Aqcoe5G206500 Aqcoe5G214800 Aqcoe5G218400 Aqcoe5G218700 Aqcoe5G235600 Aqcoe5G253000 Aqcoe5G267900 Aqcoe5G268000 Aqcoe5G270300 Aqcoe5G288600
Aqcoe5G302500 Aqcoe5G307200 Aqcoe5G332400 Aqcoe5G336000 Aqcoe5G342300 Aqcoe5G342400 Aqcoe5G350200 Aqcoe5G352100 Aqcoe5G357100 Aqcoe5G361600 Aqcoe5G363200 Aqcoe5G366600 Aqcoe5G368200 Aqcoe5G372600 Aqcoe5G386100 Aqcoe5G389200 Aqcoe5G402500 Aqcoe5G408100 Aqcoe5G415200 Aqcoe5G420200 Aqcoe5G421600 Aqcoe5G422700 Aqcoe5G424200 Aqcoe5G424300 Aqcoe5G429800
Aqcoe5G433400 Aqcoe5G434600 Aqcoe5G440100 Aqcoe5G450800 Aqcoe5G450900 Aqcoe5G465800 Aqcoe5G478600 Aqcoe6G000500 Aqcoe6G000700 Aqcoe6G011900 Aqcoe6G015800 Aqcoe6G016200 Aqcoe6G018000 Aqcoe6G018500 Aqcoe6G018600 Aqcoe6G021700 Aqcoe6G023700 Aqcoe6G023900 Aqcoe6G039700 Aqcoe6G043200 Aqcoe6G047400 Aqcoe6G053000 Aqcoe6G067300 Aqcoe6G069500 Aqcoe6G071300
Aqcoe6G075000 Aqcoe6G078000 Aqcoe6G078100 Aqcoe6G079900 Aqcoe6G083900 Aqcoe6G086200 Aqcoe6G086300 Aqcoe6G093000 Aqcoe6G093800 Aqcoe6G102100 Aqcoe6G119000 Aqcoe6G120000 Aqcoe6G120100 Aqcoe6G128700 Aqcoe6G138500 Aqcoe6G138800 Aqcoe6G141600 Aqcoe6G162700 Aqcoe6G176700 Aqcoe6G189000 Aqcoe6G189700 Aqcoe6G190400 Aqcoe6G197900 Aqcoe6G200700 Aqcoe6G208200
Aqcoe6G234400 Aqcoe6G245300 Aqcoe6G263200 Aqcoe6G265500 Aqcoe6G272000 Aqcoe6G281000 Aqcoe6G316100 Aqcoe6G319300 Aqcoe7G002400 Aqcoe7G006000 Aqcoe7G006100 Aqcoe7G013300 Aqcoe7G016600 Aqcoe7G020300 Aqcoe7G035500 Aqcoe7G040500 Aqcoe7G045700 Aqcoe7G046700 Aqcoe7G060400 Aqcoe7G073100 Aqcoe7G079400 Aqcoe7G079900 Aqcoe7G080700 Aqcoe7G101600 Aqcoe7G102600
Aqcoe7G106100 Aqcoe7G107700 Aqcoe7G124200 Aqcoe7G127400 Aqcoe7G141000 Aqcoe7G152500 Aqcoe7G153300 Aqcoe7G153500 Aqcoe7G154000 Aqcoe7G160100 Aqcoe7G161100 Aqcoe7G163700 Aqcoe7G173200 Aqcoe7G177300 Aqcoe7G179900 Aqcoe7G194100 Aqcoe7G207200 Aqcoe7G211600 Aqcoe7G245100 Aqcoe7G245200 Aqcoe7G268900 Aqcoe7G275400 Aqcoe7G275500 Aqcoe7G279200 Aqcoe7G281200
Aqcoe7G281700 Aqcoe7G285700 Aqcoe7G289200 Aqcoe7G292200 Aqcoe7G319900 Aqcoe7G327500 Aqcoe7G327700 Aqcoe7G338800 Aqcoe7G344000 Aqcoe7G352200 Aqcoe7G356600 Aqcoe7G356700 Aqcoe7G365000 Aqcoe7G380300 Aqcoe7G405300 Aqcoe7G408600 Aqcoe7G409900 Aqcoe7G414300 Aqcoe7G414400 Aqcoe7G414500 Aqcoe7G415500 Aqcoe7G415600 Aqcoe7G427700 Aqcoe7G438300
